Organism: Panicum virgatum
Source: PlantRegMap (part 1 of 4)

Genes with the motif in their promoter (5312):
Pavir.1KG001200 Pavir.1KG007800 Pavir.1KG008900 Pavir.1KG009500 Pavir.1KG011100 Pavir.1KG013500 Pavir.1KG014900 Pavir.1KG015500 Pavir.1KG016100 Pavir.1KG018100 Pavir.1KG018800 Pavir.1KG020500 Pavir.1KG020600 Pavir.1KG021400 Pavir.1KG024200 Pavir.1KG024700 Pavir.1KG025100 Pavir.1KG025800 Pavir.1KG028000 Pavir.1KG030500 Pavir.1KG033300 Pavir.1KG036500 Pavir.1KG036700 Pavir.1KG038100 Pavir.1KG038300
Pavir.1KG038700 Pavir.1KG042300 Pavir.1KG043400 Pavir.1KG043500 Pavir.1KG043600 Pavir.1KG044700 Pavir.1KG046700 Pavir.1KG048700 Pavir.1KG049000 Pavir.1KG049800 Pavir.1KG052300 Pavir.1KG052400 Pavir.1KG059000 Pavir.1KG059800 Pavir.1KG060400 Pavir.1KG060900 Pavir.1KG061600 Pavir.1KG062200 Pavir.1KG063400 Pavir.1KG070000 Pavir.1KG070100 Pavir.1KG072800 Pavir.1KG073400 Pavir.1KG078600 Pavir.1KG079600
Pavir.1KG080400 Pavir.1KG081700 Pavir.1KG083700 Pavir.1KG088000 Pavir.1KG088200 Pavir.1KG089500 Pavir.1KG089700 Pavir.1KG090400 Pavir.1KG091800 Pavir.1KG093100 Pavir.1KG094200 Pavir.1KG096700 Pavir.1KG097400 Pavir.1KG097700 Pavir.1KG097900 Pavir.1KG098200 Pavir.1KG100700 Pavir.1KG101200 Pavir.1KG102700 Pavir.1KG105000 Pavir.1KG106600 Pavir.1KG109600 Pavir.1KG110500 Pavir.1KG116900 Pavir.1KG126400
Pavir.1KG127000 Pavir.1KG127300 Pavir.1KG130000 Pavir.1KG130600 Pavir.1KG133400 Pavir.1KG134300 Pavir.1KG135300 Pavir.1KG136200 Pavir.1KG136800 Pavir.1KG139100 Pavir.1KG140800 Pavir.1KG143800 Pavir.1KG144600 Pavir.1KG144700 Pavir.1KG146500 Pavir.1KG153200 Pavir.1KG155100 Pavir.1KG155400 Pavir.1KG156100 Pavir.1KG157100 Pavir.1KG160700 Pavir.1KG161300 Pavir.1KG162000 Pavir.1KG165800 Pavir.1KG166500
Pavir.1KG167700 Pavir.1KG167900 Pavir.1KG169300 Pavir.1KG170800 Pavir.1KG172100 Pavir.1KG174100 Pavir.1KG176700 Pavir.1KG177300 Pavir.1KG177600 Pavir.1KG182700 Pavir.1KG184200 Pavir.1KG184700 Pavir.1KG186000 Pavir.1KG187600 Pavir.1KG193400 Pavir.1KG193700 Pavir.1KG195800 Pavir.1KG196500 Pavir.1KG197700 Pavir.1KG198700 Pavir.1KG198800 Pavir.1KG202500 Pavir.1KG205000 Pavir.1KG208900 Pavir.1KG209200
Pavir.1KG211400 Pavir.1KG213500 Pavir.1KG217600 Pavir.1KG217700 Pavir.1KG226000 Pavir.1KG226600 Pavir.1KG228300 Pavir.1KG230200 Pavir.1KG230800 Pavir.1KG231000 Pavir.1KG233600 Pavir.1KG241700 Pavir.1KG242200 Pavir.1KG244100 Pavir.1KG247700 Pavir.1KG248800 Pavir.1KG251600 Pavir.1KG251800 Pavir.1KG252200 Pavir.1KG256400 Pavir.1KG257900 Pavir.1KG263400 Pavir.1KG269100 Pavir.1KG270800 Pavir.1KG272500
Pavir.1KG274100 Pavir.1KG277200 Pavir.1KG278300 Pavir.1KG279900 Pavir.1KG280800 Pavir.1KG281900 Pavir.1KG283500 Pavir.1KG285600 Pavir.1KG287600 Pavir.1KG288400 Pavir.1KG289000 Pavir.1KG289800 Pavir.1KG291600 Pavir.1KG292100 Pavir.1KG292800 Pavir.1KG296700 Pavir.1KG301100 Pavir.1KG301800 Pavir.1KG305000 Pavir.1KG305600 Pavir.1KG306600 Pavir.1KG310400 Pavir.1KG311400 Pavir.1KG317500 Pavir.1KG326200
Pavir.1KG331500 Pavir.1KG331600 Pavir.1KG332000 Pavir.1KG333100 Pavir.1KG335500 Pavir.1KG336800 Pavir.1KG337300 Pavir.1KG346300 Pavir.1KG346400 Pavir.1KG348400 Pavir.1KG350400 Pavir.1KG356100 Pavir.1KG359100 Pavir.1KG364100 Pavir.1KG369100 Pavir.1KG369300 Pavir.1KG370400 Pavir.1KG371500 Pavir.1KG373500 Pavir.1KG374600 Pavir.1KG375500 Pavir.1KG379000 Pavir.1KG379100 Pavir.1KG386700 Pavir.1KG388500
Pavir.1KG388600 Pavir.1KG395400 Pavir.1KG401700 Pavir.1KG404100 Pavir.1KG404500 Pavir.1KG407100 Pavir.1KG408300 Pavir.1KG409500 Pavir.1KG412100 Pavir.1KG412300 Pavir.1KG418500 Pavir.1KG419900 Pavir.1KG420000 Pavir.1KG426000 Pavir.1KG426800 Pavir.1KG432400 Pavir.1KG432500 Pavir.1KG434700 Pavir.1KG434800 Pavir.1KG435100 Pavir.1KG435500 Pavir.1KG435900 Pavir.1KG440000 Pavir.1KG444400 Pavir.1KG456200
Pavir.1KG460700 Pavir.1KG462000 Pavir.1KG463800 Pavir.1KG471500 Pavir.1KG473200 Pavir.1KG473800 Pavir.1KG474300 Pavir.1KG476500 Pavir.1KG477800 Pavir.1KG477900 Pavir.1KG487900 Pavir.1KG489300 Pavir.1KG489400 Pavir.1KG501300 Pavir.1KG501500 Pavir.1KG508700 Pavir.1KG510200 Pavir.1KG511400 Pavir.1KG512700 Pavir.1KG513600 Pavir.1KG514500 Pavir.1KG515800 Pavir.1KG515900 Pavir.1KG517400 Pavir.1KG518300
Pavir.1KG520000 Pavir.1KG520900 Pavir.1KG521000 Pavir.1KG522100 Pavir.1KG522200 Pavir.1KG525200 Pavir.1KG525300 Pavir.1KG526300 Pavir.1KG527000 Pavir.1KG528900 Pavir.1KG531800 Pavir.1KG532000 Pavir.1KG532800 Pavir.1KG533200 Pavir.1KG533400 Pavir.1KG534500 Pavir.1KG536200 Pavir.1KG537500 Pavir.1KG538700 Pavir.1KG538800 Pavir.1KG541400 Pavir.1KG541800 Pavir.1KG542000 Pavir.1KG542500 Pavir.1KG542700
Pavir.1KG544700 Pavir.1KG545600 Pavir.1KG546700 Pavir.1KG546900 Pavir.1KG547000 Pavir.1KG551200 Pavir.1KG552100 Pavir.1KG558900 Pavir.1KG559000 Pavir.1NG001900 Pavir.1NG002300 Pavir.1NG003200 Pavir.1NG006400 Pavir.1NG007000 Pavir.1NG007100 Pavir.1NG008400 Pavir.1NG010800 Pavir.1NG010900 Pavir.1NG012100 Pavir.1NG013400 Pavir.1NG017000 Pavir.1NG019800 Pavir.1NG022500 Pavir.1NG023600 Pavir.1NG023700
Pavir.1NG025000 Pavir.1NG025100 Pavir.1NG029600 Pavir.1NG031600 Pavir.1NG035100 Pavir.1NG036500 Pavir.1NG037400 Pavir.1NG038700 Pavir.1NG041400 Pavir.1NG041500 Pavir.1NG041700 Pavir.1NG041800 Pavir.1NG045400 Pavir.1NG053800 Pavir.1NG054100 Pavir.1NG056200 Pavir.1NG057200 Pavir.1NG057300 Pavir.1NG058400 Pavir.1NG062100 Pavir.1NG062500 Pavir.1NG063400 Pavir.1NG066500 Pavir.1NG073900 Pavir.1NG074000
Pavir.1NG075700 Pavir.1NG080000 Pavir.1NG080300 Pavir.1NG080400 Pavir.1NG080600 Pavir.1NG080700 Pavir.1NG082100 Pavir.1NG083300 Pavir.1NG087600 Pavir.1NG087900 Pavir.1NG090200 Pavir.1NG091000 Pavir.1NG091100 Pavir.1NG094200 Pavir.1NG095000 Pavir.1NG096700 Pavir.1NG097900 Pavir.1NG099700 Pavir.1NG101000 Pavir.1NG102900 Pavir.1NG105600 Pavir.1NG107200 Pavir.1NG108900 Pavir.1NG110600 Pavir.1NG110800
Pavir.1NG113000 Pavir.1NG114500 Pavir.1NG114800 Pavir.1NG119900 Pavir.1NG120300 Pavir.1NG121900 Pavir.1NG122600 Pavir.1NG123400 Pavir.1NG126000 Pavir.1NG126400 Pavir.1NG126500 Pavir.1NG132200 Pavir.1NG133900 Pavir.1NG134300 Pavir.1NG136700 Pavir.1NG138100 Pavir.1NG138800 Pavir.1NG141000 Pavir.1NG143600 Pavir.1NG145900 Pavir.1NG146300 Pavir.1NG147700 Pavir.1NG148000 Pavir.1NG148200 Pavir.1NG149300
Pavir.1NG150700 Pavir.1NG153900 Pavir.1NG155300 Pavir.1NG158500 Pavir.1NG158700 Pavir.1NG159600 Pavir.1NG165600 Pavir.1NG167600 Pavir.1NG169200 Pavir.1NG172400 Pavir.1NG172500 Pavir.1NG174300 Pavir.1NG175000 Pavir.1NG175400 Pavir.1NG176300 Pavir.1NG177100 Pavir.1NG179400 Pavir.1NG180800 Pavir.1NG181300 Pavir.1NG182200 Pavir.1NG183700 Pavir.1NG186400 Pavir.1NG187000 Pavir.1NG187400 Pavir.1NG188300
Pavir.1NG188400 Pavir.1NG189800 Pavir.1NG191100 Pavir.1NG191700 Pavir.1NG197700 Pavir.1NG198500 Pavir.1NG204200 Pavir.1NG207400 Pavir.1NG210300 Pavir.1NG213000 Pavir.1NG214000 Pavir.1NG216200 Pavir.1NG216400 Pavir.1NG217600 Pavir.1NG222200 Pavir.1NG222500 Pavir.1NG224900 Pavir.1NG225900 Pavir.1NG226400 Pavir.1NG229700 Pavir.1NG230200 Pavir.1NG231000 Pavir.1NG231400 Pavir.1NG237200 Pavir.1NG237300
Pavir.1NG240700 Pavir.1NG241700 Pavir.1NG247700 Pavir.1NG248900 Pavir.1NG250000 Pavir.1NG251200 Pavir.1NG253100 Pavir.1NG254500 Pavir.1NG255600 Pavir.1NG259100 Pavir.1NG267900 Pavir.1NG272300 Pavir.1NG277200 Pavir.1NG277700 Pavir.1NG277800 Pavir.1NG278500 Pavir.1NG279300 Pavir.1NG280100 Pavir.1NG281700 Pavir.1NG281800 Pavir.1NG282000 Pavir.1NG284600 Pavir.1NG286200 Pavir.1NG287900 Pavir.1NG292000
Pavir.1NG293200 Pavir.1NG294100 Pavir.1NG294300 Pavir.1NG295000 Pavir.1NG295800 Pavir.1NG298800 Pavir.1NG305500 Pavir.1NG306000 Pavir.1NG308200 Pavir.1NG309300 Pavir.1NG314400 Pavir.1NG314900 Pavir.1NG315000 Pavir.1NG315800 Pavir.1NG319100 Pavir.1NG319600 Pavir.1NG323400 Pavir.1NG323600 Pavir.1NG325600 Pavir.1NG328200 Pavir.1NG333500 Pavir.1NG334200 Pavir.1NG334500 Pavir.1NG334800 Pavir.1NG336300
Pavir.1NG337600 Pavir.1NG340400 Pavir.1NG341000 Pavir.1NG342400 Pavir.1NG343000 Pavir.1NG343500 Pavir.1NG344200 Pavir.1NG344300 Pavir.1NG349500 Pavir.1NG350100 Pavir.1NG354000 Pavir.1NG358000 Pavir.1NG360100 Pavir.1NG361000 Pavir.1NG361200 Pavir.1NG361300 Pavir.1NG362100 Pavir.1NG362700 Pavir.1NG363400 Pavir.1NG364700 Pavir.1NG366000 Pavir.1NG367600 Pavir.1NG377200 Pavir.1NG377500 Pavir.1NG378700
Pavir.1NG379000 Pavir.1NG380000 Pavir.1NG380500 Pavir.1NG382400 Pavir.1NG384600 Pavir.1NG385200 Pavir.1NG388900 Pavir.1NG389000 Pavir.1NG390200 Pavir.1NG390600 Pavir.1NG392200 Pavir.1NG397000 Pavir.1NG402900 Pavir.1NG406100 Pavir.1NG407800 Pavir.1NG409400 Pavir.1NG409900 Pavir.1NG412700 Pavir.1NG412800 Pavir.1NG413200 Pavir.1NG414300 Pavir.1NG428000 Pavir.1NG428100 Pavir.1NG429400 Pavir.1NG438800
Pavir.1NG440400 Pavir.1NG443000 Pavir.1NG443100 Pavir.1NG444400 Pavir.1NG444500 Pavir.1NG445600 Pavir.1NG445900 Pavir.1NG448800 Pavir.1NG450400 Pavir.1NG456400 Pavir.1NG456600 Pavir.1NG457900 Pavir.1NG463900 Pavir.1NG466100 Pavir.1NG466200 Pavir.1NG466500 Pavir.1NG469400 Pavir.1NG470300 Pavir.1NG470700 Pavir.1NG473100 Pavir.1NG473400 Pavir.1NG475000 Pavir.1NG475500 Pavir.1NG476700 Pavir.1NG486800
Pavir.1NG487400 Pavir.1NG488200 Pavir.1NG490200 Pavir.1NG493200 Pavir.1NG499500 Pavir.1NG501200 Pavir.1NG502600 Pavir.1NG502700 Pavir.1NG503300 Pavir.1NG507000 Pavir.1NG508800 Pavir.1NG508900 Pavir.1NG510100 Pavir.1NG513200 Pavir.1NG515400 Pavir.1NG515800 Pavir.1NG517000 Pavir.1NG518700 Pavir.1NG519300 Pavir.1NG520900 Pavir.1NG527800 Pavir.1NG530600 Pavir.1NG531500 Pavir.1NG536200 Pavir.1NG538000
Pavir.1NG539600 Pavir.1NG540200 Pavir.1NG540900 Pavir.1NG541600 Pavir.1NG541900 Pavir.1NG543800 Pavir.1NG544400 Pavir.1NG547200 Pavir.1NG551400 Pavir.1NG551500 Pavir.1NG559600 Pavir.1NG560100 Pavir.1NG565400 Pavir.2KG002400 Pavir.2KG003500 Pavir.2KG003600 Pavir.2KG005300 Pavir.2KG007700 Pavir.2KG008500 Pavir.2KG017200 Pavir.2KG017300 Pavir.2KG023000 Pavir.2KG023200 Pavir.2KG028500 Pavir.2KG037000
Pavir.2KG037100 Pavir.2KG038300 Pavir.2KG039400 Pavir.2KG040100 Pavir.2KG040200 Pavir.2KG041400 Pavir.2KG043200 Pavir.2KG044300 Pavir.2KG046000 Pavir.2KG047700 Pavir.2KG047900 Pavir.2KG055200 Pavir.2KG057500 Pavir.2KG063100 Pavir.2KG063200 Pavir.2KG064700 Pavir.2KG065300 Pavir.2KG066500 Pavir.2KG067200 Pavir.2KG068900 Pavir.2KG070800 Pavir.2KG076000 Pavir.2KG077500 Pavir.2KG079600 Pavir.2KG079800
Pavir.2KG081900 Pavir.2KG083200 Pavir.2KG083500 Pavir.2KG084200 Pavir.2KG092000 Pavir.2KG092300 Pavir.2KG097100 Pavir.2KG098100 Pavir.2KG099500 Pavir.2KG102800 Pavir.2KG103100 Pavir.2KG108000 Pavir.2KG108700 Pavir.2KG110200 Pavir.2KG112700 Pavir.2KG115700 Pavir.2KG120200 Pavir.2KG123100 Pavir.2KG123700 Pavir.2KG123800 Pavir.2KG130200 Pavir.2KG131600 Pavir.2KG132200 Pavir.2KG134700 Pavir.2KG136400
Pavir.2KG137100 Pavir.2KG137900 Pavir.2KG139800 Pavir.2KG141400 Pavir.2KG141700 Pavir.2KG144200 Pavir.2KG146500 Pavir.2KG147400 Pavir.2KG148200 Pavir.2KG148400 Pavir.2KG152300 Pavir.2KG154600 Pavir.2KG155500 Pavir.2KG161600 Pavir.2KG163300 Pavir.2KG163400 Pavir.2KG165100 Pavir.2KG166600 Pavir.2KG166800 Pavir.2KG168300 Pavir.2KG168800 Pavir.2KG169100 Pavir.2KG173400 Pavir.2KG174600 Pavir.2KG175100
Pavir.2KG176700 Pavir.2KG177100 Pavir.2KG178700 Pavir.2KG178900 Pavir.2KG184500 Pavir.2KG188100 Pavir.2KG188500 Pavir.2KG189300 Pavir.2KG192500 Pavir.2KG195600 Pavir.2KG196200 Pavir.2KG196300 Pavir.2KG198100 Pavir.2KG198700 Pavir.2KG198800 Pavir.2KG200200 Pavir.2KG206800 Pavir.2KG208000 Pavir.2KG209200 Pavir.2KG209300 Pavir.2KG210500 Pavir.2KG213400 Pavir.2KG214300 Pavir.2KG214600 Pavir.2KG216500
Pavir.2KG218200 Pavir.2KG218400 Pavir.2KG218600 Pavir.2KG220900 Pavir.2KG221700 Pavir.2KG221900 Pavir.2KG222100 Pavir.2KG222400 Pavir.2KG225600 Pavir.2KG227700 Pavir.2KG228500 Pavir.2KG229500 Pavir.2KG233300 Pavir.2KG235900 Pavir.2KG236800 Pavir.2KG237100 Pavir.2KG238300 Pavir.2KG238900 Pavir.2KG244500 Pavir.2KG249200 Pavir.2KG249900 Pavir.2KG252400 Pavir.2KG253300 Pavir.2KG254000 Pavir.2KG254500
Pavir.2KG255500 Pavir.2KG255700 Pavir.2KG256000 Pavir.2KG260500 Pavir.2KG261400 Pavir.2KG265000 Pavir.2KG265600 Pavir.2KG266200 Pavir.2KG269900 Pavir.2KG270800 Pavir.2KG271100 Pavir.2KG277600 Pavir.2KG280500 Pavir.2KG280700 Pavir.2KG281000 Pavir.2KG282400 Pavir.2KG282700 Pavir.2KG284900 Pavir.2KG285000 Pavir.2KG285700 Pavir.2KG286000 Pavir.2KG287300 Pavir.2KG288700 Pavir.2KG289800 Pavir.2KG289900
Pavir.2KG291300 Pavir.2KG293800 Pavir.2KG295500 Pavir.2KG297600 Pavir.2KG300600 Pavir.2KG300900 Pavir.2KG302900 Pavir.2KG306500 Pavir.2KG308200 Pavir.2KG311800 Pavir.2KG313400 Pavir.2KG313700 Pavir.2KG316800 Pavir.2KG319000 Pavir.2KG321900 Pavir.2KG322000 Pavir.2KG322700 Pavir.2KG322900 Pavir.2KG326700 Pavir.2KG329000 Pavir.2KG329100 Pavir.2KG330200 Pavir.2KG330300 Pavir.2KG332600 Pavir.2KG334400
Pavir.2KG334600 Pavir.2KG336300 Pavir.2KG340300 Pavir.2KG342100 Pavir.2KG343000 Pavir.2KG345700 Pavir.2KG350600 Pavir.2KG352000 Pavir.2KG354000 Pavir.2KG354700 Pavir.2KG360300 Pavir.2KG360900 Pavir.2KG368300 Pavir.2KG368600 Pavir.2KG368700 Pavir.2KG369500 Pavir.2KG370300 Pavir.2KG372500 Pavir.2KG375400 Pavir.2KG378400 Pavir.2KG380000 Pavir.2KG381000 Pavir.2KG382500 Pavir.2KG386000 Pavir.2KG391100
Pavir.2KG395200 Pavir.2KG396200 Pavir.2KG397500 Pavir.2KG402200 Pavir.2KG403800 Pavir.2KG403900 Pavir.2KG404500 Pavir.2KG406000 Pavir.2KG406500 Pavir.2KG412500 Pavir.2KG412600 Pavir.2KG413600 Pavir.2KG414000 Pavir.2KG416200 Pavir.2KG417700 Pavir.2KG417800 Pavir.2KG421700 Pavir.2KG423700 Pavir.2KG424400 Pavir.2KG425900 Pavir.2KG426800 Pavir.2KG427800 Pavir.2KG430500 Pavir.2KG432700 Pavir.2KG436700
Pavir.2KG438000 Pavir.2KG440600 Pavir.2KG440700 Pavir.2KG440900 Pavir.2KG441300 Pavir.2KG442700 Pavir.2KG443100 Pavir.2KG443700 Pavir.2KG443900 Pavir.2KG444000 Pavir.2KG446900 Pavir.2KG449100 Pavir.2KG449400 Pavir.2KG450000 Pavir.2KG450500 Pavir.2KG450900 Pavir.2KG453600 Pavir.2KG455500 Pavir.2KG455800 Pavir.2KG457600 Pavir.2KG460200 Pavir.2KG462800 Pavir.2KG463300 Pavir.2KG465000 Pavir.2KG465900
Pavir.2KG466900 Pavir.2KG467800 Pavir.2KG468000 Pavir.2KG470100 Pavir.2KG470300 Pavir.2KG472700 Pavir.2KG477600 Pavir.2KG480000 Pavir.2KG483900 Pavir.2KG487000 Pavir.2KG488500 Pavir.2KG488900 Pavir.2KG491800 Pavir.2KG494600 Pavir.2KG495500 Pavir.2KG499900 Pavir.2KG501400 Pavir.2KG501800 Pavir.2KG510900 Pavir.2KG512600 Pavir.2KG513800 Pavir.2KG514000 Pavir.2KG514900 Pavir.2KG515500 Pavir.2KG516000
Pavir.2KG516400 Pavir.2KG516500 Pavir.2KG516600 Pavir.2KG518600 Pavir.2KG520300 Pavir.2KG521700 Pavir.2KG522800 Pavir.2KG524800 Pavir.2KG524900 Pavir.2KG536100 Pavir.2KG536800 Pavir.2KG537400 Pavir.2KG537500 Pavir.2KG537600 Pavir.2KG538400 Pavir.2KG539300 Pavir.2KG541600 Pavir.2KG542100 Pavir.2KG542200 Pavir.2KG543400 Pavir.2KG548900 Pavir.2KG550500 Pavir.2KG553600 Pavir.2KG553800 Pavir.2KG554000
Pavir.2KG554900 Pavir.2KG555200 Pavir.2KG557000 Pavir.2KG557400 Pavir.2KG559400 Pavir.2KG560000 Pavir.2KG563000 Pavir.2KG563500 Pavir.2KG567600 Pavir.2KG569200 Pavir.2KG573200 Pavir.2KG573900 Pavir.2KG579800 Pavir.2KG584200 Pavir.2KG590200 Pavir.2KG590500 Pavir.2KG591600 Pavir.2KG592500 Pavir.2KG592800 Pavir.2KG593200 Pavir.2KG593900 Pavir.2KG595800 Pavir.2NG000600 Pavir.2NG002100 Pavir.2NG007400
Pavir.2NG009100 Pavir.2NG009800 Pavir.2NG010200 Pavir.2NG010700 Pavir.2NG013500 Pavir.2NG015700 Pavir.2NG017200 Pavir.2NG018200 Pavir.2NG021100 Pavir.2NG022300 Pavir.2NG023700 Pavir.2NG023900 Pavir.2NG026300 Pavir.2NG029100 Pavir.2NG029300 Pavir.2NG033200 Pavir.2NG035100 Pavir.2NG035600 Pavir.2NG036100 Pavir.2NG036400 Pavir.2NG037100 Pavir.2NG037200 Pavir.2NG037700 Pavir.2NG037800 Pavir.2NG039700
Pavir.2NG042400 Pavir.2NG042500 Pavir.2NG044600 Pavir.2NG046000 Pavir.2NG047200 Pavir.2NG048700 Pavir.2NG051300 Pavir.2NG051600 Pavir.2NG051900 Pavir.2NG053800 Pavir.2NG060400 Pavir.2NG069800 Pavir.2NG070700 Pavir.2NG072800 Pavir.2NG073800 Pavir.2NG075200 Pavir.2NG077500 Pavir.2NG079200 Pavir.2NG084900 Pavir.2NG085100 Pavir.2NG087500 Pavir.2NG087600 Pavir.2NG089500 Pavir.2NG098500 Pavir.2NG099500
Pavir.2NG100200 Pavir.2NG100300 Pavir.2NG100700 Pavir.2NG101000 Pavir.2NG102200 Pavir.2NG102400 Pavir.2NG103500 Pavir.2NG105400 Pavir.2NG113100 Pavir.2NG113500 Pavir.2NG113700 Pavir.2NG113800 Pavir.2NG113900 Pavir.2NG115400 Pavir.2NG116100 Pavir.2NG123400 Pavir.2NG124800 Pavir.2NG126900 Pavir.2NG127000 Pavir.2NG128500 Pavir.2NG128900 Pavir.2NG130900 Pavir.2NG131200 Pavir.2NG132900 Pavir.2NG135100
Pavir.2NG135300 Pavir.2NG138000 Pavir.2NG142300 Pavir.2NG143600 Pavir.2NG146800 Pavir.2NG149600 Pavir.2NG149700 Pavir.2NG150100 Pavir.2NG154400 Pavir.2NG157000 Pavir.2NG160100 Pavir.2NG165800 Pavir.2NG167600 Pavir.2NG168100 Pavir.2NG169700 Pavir.2NG174500 Pavir.2NG174900 Pavir.2NG176500 Pavir.2NG177100 Pavir.2NG179900 Pavir.2NG181000 Pavir.2NG182700 Pavir.2NG188400 Pavir.2NG189300 Pavir.2NG190800
Pavir.2NG193100 Pavir.2NG194900 Pavir.2NG197200 Pavir.2NG197400 Pavir.2NG200000 Pavir.2NG207400 Pavir.2NG210500 Pavir.2NG211000 Pavir.2NG212200 Pavir.2NG215100 Pavir.2NG219500 Pavir.2NG220200 Pavir.2NG220600 Pavir.2NG221200 Pavir.2NG221300 Pavir.2NG222500 Pavir.2NG226100 Pavir.2NG228300 Pavir.2NG228800 Pavir.2NG230400 Pavir.2NG233300 Pavir.2NG233900 Pavir.2NG234300 Pavir.2NG242400 Pavir.2NG242500
Pavir.2NG243700 Pavir.2NG245200 Pavir.2NG246800 Pavir.2NG247400 Pavir.2NG248000 Pavir.2NG250700 Pavir.2NG253200 Pavir.2NG255500 Pavir.2NG256900 Pavir.2NG258000 Pavir.2NG260100 Pavir.2NG261100 Pavir.2NG262500 Pavir.2NG263400 Pavir.2NG267400 Pavir.2NG268900 Pavir.2NG269300 Pavir.2NG269700 Pavir.2NG270200 Pavir.2NG271900 Pavir.2NG272200 Pavir.2NG274800 Pavir.2NG275100 Pavir.2NG275200 Pavir.2NG275600
Pavir.2NG276300 Pavir.2NG279600 Pavir.2NG279800 Pavir.2NG281100 Pavir.2NG283400 Pavir.2NG284800 Pavir.2NG285700 Pavir.2NG285800 Pavir.2NG289800 Pavir.2NG291400 Pavir.2NG293000 Pavir.2NG293500 Pavir.2NG294400 Pavir.2NG294500 Pavir.2NG297800 Pavir.2NG300100 Pavir.2NG301200 Pavir.2NG303900 Pavir.2NG306400 Pavir.2NG307300 Pavir.2NG311300 Pavir.2NG316500 Pavir.2NG317700 Pavir.2NG318200 Pavir.2NG320700
Pavir.2NG324600 Pavir.2NG326100 Pavir.2NG328200 Pavir.2NG335000 Pavir.2NG335300 Pavir.2NG337900 Pavir.2NG338600 Pavir.2NG339300 Pavir.2NG341500 Pavir.2NG342400 Pavir.2NG343800 Pavir.2NG344700 Pavir.2NG347200 Pavir.2NG348500 Pavir.2NG349300 Pavir.2NG351700 Pavir.2NG355400 Pavir.2NG357300 Pavir.2NG360300 Pavir.2NG361800 Pavir.2NG364300 Pavir.2NG364600 Pavir.2NG364700 Pavir.2NG364900 Pavir.2NG366100
Pavir.2NG367200 Pavir.2NG367800 Pavir.2NG369600 Pavir.2NG370300 Pavir.2NG373000 Pavir.2NG377500 Pavir.2NG380000 Pavir.2NG383000 Pavir.2NG383700 Pavir.2NG384700 Pavir.2NG386800 Pavir.2NG387900 Pavir.2NG389300 Pavir.2NG392800 Pavir.2NG393900 Pavir.2NG399200 Pavir.2NG400400 Pavir.2NG400800 Pavir.2NG401500 Pavir.2NG404000 Pavir.2NG404700 Pavir.2NG406800 Pavir.2NG411500 Pavir.2NG416100 Pavir.2NG420500
Pavir.2NG422800 Pavir.2NG426800 Pavir.2NG427800 Pavir.2NG427900 Pavir.2NG428600 Pavir.2NG433600 Pavir.2NG433900 Pavir.2NG435600 Pavir.2NG437600 Pavir.2NG439000 Pavir.2NG439100 Pavir.2NG441800 Pavir.2NG442000 Pavir.2NG442800 Pavir.2NG445500 Pavir.2NG445600 Pavir.2NG447700 Pavir.2NG450200 Pavir.2NG453400 Pavir.2NG457500 Pavir.2NG457600 Pavir.2NG457800 Pavir.2NG460100 Pavir.2NG465700 Pavir.2NG471500
Pavir.2NG471700 Pavir.2NG472500 Pavir.2NG474700 Pavir.2NG474900 Pavir.2NG475100 Pavir.2NG475300 Pavir.2NG479400 Pavir.2NG480900 Pavir.2NG481500 Pavir.2NG484300 Pavir.2NG485200 Pavir.2NG485500 Pavir.2NG486500 Pavir.2NG487800 Pavir.2NG490100 Pavir.2NG490600 Pavir.2NG491200 Pavir.2NG492400 Pavir.2NG492500 Pavir.2NG493600 Pavir.2NG495600 Pavir.2NG499300 Pavir.2NG505600 Pavir.2NG505700 Pavir.2NG505800
Pavir.2NG506900 Pavir.2NG507000 Pavir.2NG509000 Pavir.2NG509200 Pavir.2NG510500 Pavir.2NG514700 Pavir.2NG517000 Pavir.2NG517700 Pavir.2NG519200 Pavir.2NG522000 Pavir.2NG523900 Pavir.2NG524800 Pavir.2NG525300 Pavir.2NG526700 Pavir.2NG527700 Pavir.2NG532600 Pavir.2NG536900 Pavir.2NG539800 Pavir.2NG543300 Pavir.2NG545500 Pavir.2NG545600 Pavir.2NG555100 Pavir.2NG555700 Pavir.2NG557200 Pavir.2NG562100
Pavir.2NG563900 Pavir.2NG564100 Pavir.2NG566800 Pavir.2NG567000 Pavir.2NG569300 Pavir.2NG569400 Pavir.2NG569500 Pavir.2NG570300 Pavir.2NG570400 Pavir.2NG574600 Pavir.2NG575400 Pavir.2NG577800 Pavir.2NG578100 Pavir.2NG579000 Pavir.2NG579200 Pavir.2NG580100 Pavir.2NG583400 Pavir.2NG584300 Pavir.2NG584500 Pavir.2NG585700 Pavir.2NG586100 Pavir.2NG587300 Pavir.2NG587400 Pavir.2NG591600 Pavir.2NG592800
Pavir.2NG597500 Pavir.2NG602700 Pavir.2NG607100 Pavir.2NG610400 Pavir.2NG610700 Pavir.2NG612900 Pavir.2NG614000 Pavir.2NG621000 Pavir.2NG623400 Pavir.2NG625500 Pavir.2NG626700 Pavir.2NG628100 Pavir.2NG631100 Pavir.2NG631800 Pavir.2NG632500 Pavir.2NG637700 Pavir.2NG641200 Pavir.2NG641900 Pavir.2NG642100 Pavir.2NG644600 Pavir.2NG647000 Pavir.2NG647300 Pavir.2NG648500 Pavir.2NG650800 Pavir.3KG004900
Pavir.3KG008000 Pavir.3KG008900 Pavir.3KG013700 Pavir.3KG013900 Pavir.3KG015900 Pavir.3KG018300 Pavir.3KG020600 Pavir.3KG022000 Pavir.3KG022300 Pavir.3KG030200 Pavir.3KG036300 Pavir.3KG040400 Pavir.3KG042100 Pavir.3KG042500 Pavir.3KG044100 Pavir.3KG044900 Pavir.3KG045700 Pavir.3KG046900 Pavir.3KG049200 Pavir.3KG051200 Pavir.3KG053000 Pavir.3KG057500 Pavir.3KG057800 Pavir.3KG058300 Pavir.3KG058400
Pavir.3KG058900 Pavir.3KG059900 Pavir.3KG060600 Pavir.3KG063500 Pavir.3KG063600 Pavir.3KG065000 Pavir.3KG065200 Pavir.3KG066500 Pavir.3KG067600 Pavir.3KG071900 Pavir.3KG072400 Pavir.3KG073300 Pavir.3KG073600 Pavir.3KG076200 Pavir.3KG076700 Pavir.3KG078000 Pavir.3KG080400 Pavir.3KG080900 Pavir.3KG081800 Pavir.3KG084300 Pavir.3KG084400 Pavir.3KG085500 Pavir.3KG085600 Pavir.3KG090400 Pavir.3KG093500

Regulon: Pavir.5KG044800 targets
